Glycine, serine and threonine metabolism - Pectobacterium colocasium
KEGG pathway pcoa00260
Organism: Pectobacterium colocasium (Prokaryotes > Bacteria > Enterobacteria > Pectobacterium)
Projected from a reference pathway through KEGG orthologs, so not all of it need apply to this organism.
Only part of this genome's gene assignments is listed here.
Class: Metabolism > Amino acid metabolism

Serine is derived from 3-phospho-D-glycerate, an intermediate of glycolysis, and glycine is derived from serine. Threonine is an essential amino acid, which animals cannot synthesize. In bacteria and plants, threonine is derived from aspartate.

## Reactions
  L-Aspartate 4-semialdehyde => L-2,4-Diaminobutanoate. L-Glutamate + L-Aspartate 4-semialdehyde <=> 2-Oxoglutarate + L-2,4-Diaminobutanoate (R06977, EC 2.6.1.76). Catalysed by diaminobutyrate-2-oxoglutarate transaminase: PJ912_25695.
  Glycine <=> L-Serine. 5,10-Methylenetetrahydrofolate + Glycine + H2O <=> Tetrahydrofolate + L-Serine (R00945, EC 2.1.2.1). Catalysed by glycine hydroxymethyltransferase: glyA (PJ912_10160).
  L-Serine => Pyruvate. L-Serine <=> Pyruvate + Ammonia (R00220, EC 4.3.1.17). Catalysed by L-serine dehydratase: sdaA (PJ912_25005).
  Betaine aldehyde => Betaine. Betaine aldehyde + NAD+ + H2O <=> Betaine + NADH + 2 H+ (R02565, EC 1.2.1.8). Catalysed by betaine-aldehyde dehydrogenase: betB (PJ912_02855).
  Betaine aldehyde => Betaine. Betaine aldehyde + NADP+ + H2O <=> Betaine + NADPH + 2 H+ (R02566, EC 1.2.1.8). Catalysed by betaine-aldehyde dehydrogenase: betB.
  Dihydrolipoylprotein => Lipoylprotein. Dihydrolipoylprotein + NAD+ <=> Lipoylprotein + NADH + H+ (R03815, EC 1.8.1.4). Catalysed by dihydrolipoyl dehydrogenase: lpdA (PJ912_08300).
  Glycine <=> L-2-Amino-3-oxobutanoic acid. Acetyl-CoA + Glycine <=> CoA + L-2-Amino-3-oxobutanoic acid (R00371, EC 2.3.1.29). Catalysed by glycine C-acetyltransferase: PJ912_13850.
  L-Threonine => L-2-Amino-3-oxobutanoic acid. L-Threonine + NAD+ <=> L-2-Amino-3-oxobutanoic acid + NADH + H+ (R01465, EC 1.1.1.103). Catalysed by threonine 3-dehydrogenase: tdh (PJ912_13855).
  L-Serine <=> D-Serine (R00589, EC 5.1.1.10). Catalysed by amino-acid racemase: PJ912_20615.
  L-Serine => L-Tryptophan. L-Serine + Indoleglycerol phosphate <=> L-Tryptophan + D-Glyceraldehyde 3-phosphate + H2O (R02722, EC 4.2.1.20). Catalysed by tryptophan synthase alpha chain: trpA (PJ912_25395); tryptophan synthase beta chain: trpB (PJ912_25400).
  D-Glycerate <=> Hydroxypyruvate. D-Glycerate + NAD+ <=> Hydroxypyruvate + NADH + H+ (R01388, EC 1.1.1.29, 1.1.1.81). Catalysed by glycerate dehydrogenase: PJ912_23535; glyoxylate/hydroxypyruvate/2-ketogluconate reductase: ghrB (PJ912_13355).
  D-Glycerate <=> Hydroxypyruvate. D-Glycerate + NADP+ <=> Hydroxypyruvate + NADPH + H+ (R01392, EC 1.1.1.79, 1.1.1.81). Catalysed by glyoxylate/hydroxypyruvate/2-ketogluconate reductase: ghrB.

## Other genes on the map
  gcvH (PJ912_17495): glycine cleavage system H protein [K02437]
